Protein biosynthesis > cytosolic ribosome > large subunit (LSU) > LSU proteome component > RPL17 component
Chondrus crispus, MapMan bin assignment (Mercator4 X4, Ensembl Plants 39)

Identifier: 17.1.1.1.17
Parent bin: Protein biosynthesis > cytosolic ribosome > large subunit (LSU) > LSU proteome component

Genes assigned to this bin (1):
- CHC_T00010046001 (60S ribosomal protein L17)
